A KEGG organism pathway
Organism: Rhagoletis zephyria (snowberry fruit fly) (Eukaryotes > Animals > Insects > Diptera)
The steps and any description are KEGG's general ones. This genome's genes are matched to them by orthology.

## Reaction sequence 1 (genes listed for only part of it)
(1) L-Lysine => N6-(L-1,3-Dicarboxypropyl)-L-lysine. N6-(L-1,3-Dicarboxypropyl)-L-lysine + NADP+ + H2O <=> L-Lysine + 2-Oxoglutarate + NADPH + H+ (R00716, EC 1.5.1.8). Catalysed by alpha-aminoadipic semialdehyde synthase: LKRSDH (108358102).
(2) N6-(L-1,3-Dicarboxypropyl)-L-lysine <=> L-2-Aminoadipate 6-semialdehyde. N6-(L-1,3-Dicarboxypropyl)-L-lysine + NAD+ + H2O <=> L-Glutamate + L-2-Aminoadipate 6-semialdehyde + NADH + H+ (R02313, EC 1.5.1.9). Catalysed by alpha-aminoadipic semialdehyde synthase: LKRSDH.
(3) L-2-Aminoadipate 6-semialdehyde => L-2-Aminoadipate. L-2-Aminoadipate 6-semialdehyde + NAD+ + H2O <=> L-2-Aminoadipate + NADH + H+ (R03102, EC 1.2.1.31). Catalysed by aldehyde dehydrogenase family 7 member A1: 108379145, Aldh7A1 (108360324). Alternatively: L-2-Aminoadipate 6-semialdehyde + NADP+ + H2O <=> L-2-Aminoadipate + NADPH + H+ (R03103, EC 1.2.1.31). Catalysed by aldehyde dehydrogenase family 7 member A1: 108379145, Aldh7A1.
(4) L-2-Aminoadipate <=> 2-Oxoadipate. Reaction R01939. No gene is listed for this step.
(5) 2-Oxoadipate + Enzyme N6-(lipoyl)lysine => [Dihydrolipoyllysine-residue succinyltransferase] S-glutaryldihydrolipoyllysine. 2-Oxoadipate + Enzyme N6-(lipoyl)lysine <=> [Dihydrolipoyllysine-residue succinyltransferase] S-glutaryldihydrolipoyllysine + CO2 (R01940, EC 1.2.4.-). Catalysed by 2-oxoadipate dehydrogenase E1 component: 108382027. Alternatively: 2-Oxoadipate + Thiamin diphosphate <=> 4-Carboxy-1-hydroxybutyryl-ThPP + CO2 (R13166, EC 1.2.4.-). Catalysed by 2-oxoadipate dehydrogenase E1 component: 108382027. Then: 4-Carboxy-1-hydroxybutyryl-ThPP + Enzyme N6-(lipoyl)lysine <=> [Dihydrolipoyllysine-residue succinyltransferase] S-glutaryldihydrolipoyllysine + Thiamin diphosphate (R13167, EC 1.2.4.-). Catalysed by 2-oxoadipate dehydrogenase E1 component: 108382027.
(6) [Dihydrolipoyllysine-residue succinyltransferase] S-glutaryldihydrolipoyllysine => Glutaryl-CoA. Glutaryl-CoA + Enzyme N6-(dihydrolipoyl)lysine <=> CoA + [Dihydrolipoyllysine-residue succinyltransferase] S-glutaryldihydrolipoyllysine (R02571, EC 2.3.1.61). Catalysed by 2-oxoglutarate dehydrogenase E2 component (dihydrolipoamide succinyltransferase): 108362318.
- Alternative to steps 5-6: 2-Oxoadipate => Glutaryl-CoA. 2-Oxoadipate + CoA + NAD+ <=> Glutaryl-CoA + CO2 + NADH + H+ (R01933, EC 1.2.1.-). Catalysed by dihydrolipoyl dehydrogenase: 108375054; 2-oxoglutarate dehydrogenase E2 component (dihydrolipoamide succinyltransferase): 108362318; 2-oxoadipate dehydrogenase E1 component: 108382027.
(7) New starting compound: Enzyme N6-(dihydrolipoyl)lysine => Enzyme N6-(lipoyl)lysine. Enzyme N6-(dihydrolipoyl)lysine + NAD+ <=> Enzyme N6-(lipoyl)lysine + NADH + H+ (R07618, EC 1.8.1.4). Catalysed by dihydrolipoyl dehydrogenase: 108375054.
(8) From the product of step 6: Glutaryl-CoA => Crotonoyl-CoA. Glutaryl-CoA + Electron-transferring flavoprotein <=> Crotonoyl-CoA + Reduced electron-transferring flavoprotein + CO2 (R02488, EC 1.3.8.6). Catalysed by glutaryl-CoA dehydrogenase: 108367602, 108365091, 108357476.
(9) Crotonoyl-CoA => (S)-3-Hydroxybutanoyl-CoA. (S)-3-Hydroxybutanoyl-CoA <=> Crotonoyl-CoA + H2O (R03026, EC 4.2.1.17). Catalysed by enoyl-CoA hydratase: 108383004, 108373217, Echs1 (108364353); enoyl-CoA hydratase / long-chain 3-hydroxyacyl-CoA dehydrogenase: 108375603, 108354841.
(10) (S)-3-Hydroxybutanoyl-CoA <=> Acetoacetyl-CoA. (S)-3-Hydroxybutanoyl-CoA + NAD+ <=> Acetoacetyl-CoA + NADH + H+ (R01975, EC 1.1.1.35). Catalysed by 3-hydroxyacyl-CoA dehydrogenase: 108378561.

## Further reactions
- Acetoacetyl-CoA => Acetyl-CoA. 2 Acetyl-CoA <=> CoA + Acetoacetyl-CoA (R00238, EC 2.3.1.9). Catalysed by acetyl-CoA C-acetyltransferase: 108368608, 108369912, 108379894, Acat2 (108360328), Acat1 (108358507).
- Protein lysine => Procollagen 5-hydroxy-L-lysine. Protein lysine + 2-Oxoglutarate + Oxygen <=> Procollagen 5-hydroxy-L-lysine + Succinate + CO2 (R03376, EC 1.14.11.4). Catalysed by procollagen-lysine,2-oxoglutarate 5-dioxygenase, invertebrate: 108377632, Plod (108363732).
- Procollagen 5-hydroxy-L-lysine => 5-(D-Galactosyloxy)-L-lysine-procollagen. UDP-alpha-D-galactose + Procollagen 5-hydroxy-L-lysine <=> UDP + 5-(D-Galactosyloxy)-L-lysine-procollagen (R03380, EC 2.4.1.50). Catalysed by collagen beta-1,O-galactosyltransferase: 108376816.
- L-Hydroxylysine => 5-Phosphooxy-L-lysine. GTP + L-Hydroxylysine <=> GDP + 5-Phosphooxy-L-lysine (R03378, EC 2.7.1.81). Catalysed by hydroxylysine kinase: 108365785.
- Protein lysine => Protein N6-methyl-L-lysine. Protein lysine + S-Adenosyl-L-methionine <=> Protein N6-methyl-L-lysine + S-Adenosyl-L-homocysteine (R03875, EC 2.1.1.354, 2.1.1.355, 2.1.1.356, 2.1.1.357, 2.1.1.360, 2.1.1.361, 2.1.1.367, 2.1.1.60). Catalysed by [histone H3]-lysine9 N-methyltransferase (ecotropic virus integration site 1 protein): ham (108371300); [histone H3]-lysine9 N-trimethyltransferase EHMT: G9a (108375795); [histone H3]-lysine4 N-trimethyltransferase SETD1: Set1 (108370584); [histone H3]-lysine36 N-dimethyltransferase NSD2: NSD (108370799); [histone H3]-lysine4/36 N-trimethyltransferase SMYD: Smyd3 (108362255); [histone H3]-lysine79 N-trimethyltransferase: 108361828, 108354426; [histone H4]-lysine20 N-methyltransferase SETD8: 108367961; [histone H3]-lysine27 N-trimethyltransferase EZH2: E(z) (108370183); [histone H3]-lysine36 N-dimethyltransferase SETMAR: 108373991, 108374757, 108375023; calmodulin-lysine N-methyltransferase: 108365064.
- Protein N6-methyl-L-lysine => Protein N6,N6-dimethyl-L-lysine. S-Adenosyl-L-methionine + Protein N6-methyl-L-lysine <=> S-Adenosyl-L-homocysteine + Protein N6,N6-dimethyl-L-lysine (R04866, EC 2.1.1.354, 2.1.1.355, 2.1.1.356, 2.1.1.357, 2.1.1.360, 2.1.1.60). Catalysed by [histone H3]-lysine9 N-trimethyltransferase EHMT: G9a; [histone H3]-lysine4 N-trimethyltransferase SETD1: Set1; [histone H3]-lysine36 N-dimethyltransferase NSD2: NSD; [histone H3]-lysine4/36 N-trimethyltransferase SMYD: Smyd3; [histone H3]-lysine79 N-trimethyltransferase: 108361828, 108354426; [histone H3]-lysine27 N-trimethyltransferase EZH2: E(z); [histone H3]-lysine36 N-dimethyltransferase SETMAR: 108373991, 108374757, 108375023; calmodulin-lysine N-methyltransferase: 108365064.
- Protein N6,N6-dimethyl-L-lysine => Protein N6,N6,N6-trimethyl-L-lysine. S-Adenosyl-L-methionine + Protein N6,N6-dimethyl-L-lysine <=> S-Adenosyl-L-homocysteine + Protein N6,N6,N6-trimethyl-L-lysine (R04867, EC 2.1.1.354, 2.1.1.355, 2.1.1.356, 2.1.1.360, 2.1.1.366, 2.1.1.60). Catalysed by [histone H3]-lysine9 N-trimethyltransferase EHMT: G9a; [histone H3]-N6,N6-dimethyl-lysine9 N-methyltransferase: egg (108370615); [histone H3]-lysine4 N-trimethyltransferase SETD1: Set1; [histone H3]-lysine36 N-dimethyltransferase NSD2: NSD; [histone H3]-lysine4/36 N-trimethyltransferase SMYD: Smyd3; [histone H3]-lysine79 N-trimethyltransferase: 108361828, 108354426; [histone H3]-lysine27 N-trimethyltransferase EZH2: E(z); calmodulin-lysine N-methyltransferase: 108365064.
- 4-Trimethylammoniobutanal => 4-Trimethylammoniobutanoate. 4-Trimethylammoniobutanal + NAD+ + H2O <=> 4-Trimethylammoniobutanoate + NADH + H+ (R03283, EC 1.2.1.3). Catalysed by aldehyde dehydrogenase (NAD+): 108368570, 108368576, 108369794, 108375505, 108354204; aldehyde dehydrogenase family 7 member A1: 108379145, Aldh7A1.
- 4-Trimethylammoniobutanoate => Carnitine. 4-Trimethylammoniobutanoate + 2-Oxoglutarate + Oxygen <=> Carnitine + Succinate + CO2 (R02397, EC 1.14.11.1). Catalysed by gamma-butyrobetaine dioxygenase: 108368923, 108380499, Tmlh (108374840).

Name of this pathway: Lysine degradation - Rhagoletis zephyria (snowberry fruit fly)
KEGG pathway rze00310
Class: Metabolism > Amino acid metabolism
